Organism: Estrella lausannensis. Proteins placed by automatic annotation (unreviewed entries).

Sub-pathway: L-homoserine from L-aspartate
Step 1 of 3: aspartate kinase (EC 2.7.2.4). Genes: lysC (ELAC_1986, A0A0H5DSM1)
  L-aspartate + ATP = 4-phospho-L-aspartate + ADP [RHEA:23776]

Pathway: L-methionine biosynthesis via de novo pathway (amino-acid biosynthesis) in Estrella lausannensis.
